Galactose metabolism in Neobacillus cucumis

Class: Carbohydrate metabolism. Proteins placed by automatic annotation (unreviewed entries).

Member: galactokinase (EC 2.7.1.6). Genes: galK (CVD27_09485, A0A2N5HJ81)
  alpha-D-galactose + ATP = alpha-D-galactose 1-phosphate + ADP + H(+) [RHEA:13553]
Member: UDP-glucose--hexose-1-phosphate uridylyltransferase (EC 2.7.7.12). Genes: galT (CVD27_09475, A0A2N5HJH0)
  alpha-D-galactose 1-phosphate + UDP-alpha-D-glucose = alpha-D-glucose 1-phosphate + UDP-alpha-D-galactose [RHEA:13989]
Member: UDP-glucose 4-epimerase (EC 5.1.3.2). Genes: galE (CVD27_25250, A0A2N5H7I4), galE (CVD27_21720, A0A2N5H994), galE (CVD27_09480, A0A2N5HJ90)
  UDP-alpha-D-glucose = UDP-alpha-D-galactose [RHEA:22168]
